Central Metabolism in Tepidicaulis marinus MA2
Subsystem of EMBL GEMs Tepidicaulis marinus MA2, a genome-scale metabolic model of Tepidicaulis marinus MA2. It holds 4 reactions and 5 genes.
The model file names no subsystems; reactions are grouped by the subsystem or pathway that their identifiers have in BiGG, VMH, KEGG or MetaCyc, so a group may be only a fragment of its pathway.

1. Glycerol-3-phosphate dehydrogenase (FAD) (G3PD), EC 1.1.99.5
   FAD + Glycerol 3-phosphate → Dihydroxyacetone phosphate + FADH2  (cytosol)
   Genes: WP_045446525.1

2. Inositol 2-dehydrogenase (INS2D), EC 1.1.1.18
   Myo-Inositol + NAD+ → H+ + NADH + 2-Inosose  (cytosol)
   Genes: WP_045448471.1 or WP_052379279.1

3. 3-oxoacid CoA-transferase (Succinyl-CoA: acetoacetate) (OCOAT1), EC 2.8.3.5
   Acetoacetate + Succinyl-CoA → Acetoacetyl-CoA + Succinate  (cytosol)
   Genes: WP_052379569.1

4. Pyruvate,phosphate dikinase. (PPDK), EC 2.7.9.1
   ATP + Phosphate + Pyruvate → AMP + H+ + Phosphoenolpyruvate + Diphosphate  (cytosol)
   Genes: WP_045445368.1

Genes: WP_045446525.1, WP_045448471.1, WP_052379279.1, WP_052379569.1, WP_045445368.1